# Sulfur metabolism - Actinia tenebrosa (Australian red waratah sea anemone)
KEGG pathway aten00920
Organism: Actinia tenebrosa (Australian red waratah sea anemone) (Eukaryotes > Animals > other Eumetazoa > Cnidarians)
Derived from the reference map by orthology, which does not show that the pathway is active here.
Class: Metabolism > Energy metabolism

[Reactions]
  Sulfate <=> Adenylyl sulfate. ATP + Sulfate <=> Diphosphate + Adenylyl sulfate (R00529, EC 2.7.7.4). Catalysed by 3'-phosphoadenosine 5'-phosphosulfate synthase: 116301877.
  Adenylyl sulfate => 3'-Phosphoadenylyl sulfate. ATP + Adenylyl sulfate <=> ADP + 3'-Phosphoadenylyl sulfate (R00509, EC 2.7.1.25). Catalysed by 3'-phosphoadenosine 5'-phosphosulfate synthase: 116301877.
  O-Acetyl-L-serine + Hydrogen sulfide => L-Cysteine. O-Acetyl-L-serine + Hydrogen sulfide <=> L-Cysteine + Acetate (R00897, EC 2.5.1.47). Catalysed by cysteine synthase: 116306710.
  3'-Phosphoadenylyl sulfate => Adenylyl sulfate. 3'-Phosphoadenylyl sulfate + H2O <=> Adenylyl sulfate + Orthophosphate (R00508, EC 3.1.3.7). Catalysed by 3'(2'), 5'-bisphosphate nucleotidase: 116294407; Golgi-resident PAP phosphatase: 116305638.
  Sulfite => Sulfate. Sulfite + Oxygen + H2O <=> Sulfate + Hydrogen peroxide (R00533, EC 1.8.3.1). Catalysed by sulfite oxidase: 116305065, 116291921.
  Hydrogen sulfide => S-Sulfanylglutathione. Hydrogen sulfide + Glutathione + Quinone <=> S-Sulfanylglutathione + Hydroquinone (R11929, EC 1.8.5.8). Catalysed by eukaryotic sulfide quinone oxidoreductase: 116300013, 116300014.
  S-Sulfanylglutathione => Sulfite. S-Sulfanylglutathione + Oxygen + H2O <=> Glutathione + Sulfite (R08678, EC 1.13.11.18). Catalysed by sulfur dioxygenase: 116287652, 116292690.
  Methanethiol => Hydrogen sulfide. Methanethiol + Oxygen + H2O <=> Hydrogen sulfide + Formaldehyde + Hydrogen peroxide (R01851, EC 1.8.3.4). Catalysed by methanethiol oxidase: 116301526.
  Thiosulfate => Sulfite. Thiosulfate + Cyanide ion <=> Sulfite + Thiocyanate (R01931, EC 2.8.1.1). Catalysed by thiosulfate/3-mercaptopyruvate sulfurtransferase: 116288800, 116298952.
